MapMan bin: Lipid metabolism > fatty acid biosynthesis > acetyl-CoA generation > plastidial pyruvate dehydrogenase complex > E1 pyruvate dehydrogenase subcomplex
Species: Salvia bowleyana
Database: MapMan bin assignment (PLAZA 5.0)
Identifier: 5.1.2.2.1
Parent bin: Lipid metabolism > fatty acid biosynthesis > acetyl-CoA generation > plastidial pyruvate dehydrogenase complex
Child terms with annotated genes: Lipid metabolism > fatty acid biosynthesis > acetyl-CoA generation > plastidial pyruvate dehydrogenase complex > E1 pyruvate dehydrogenase subcomplex > subunit alpha (1); Lipid metabolism > fatty acid biosynthesis > acetyl-CoA generation > plastidial pyruvate dehydrogenase complex > E1 pyruvate dehydrogenase subcomplex > subunit beta (2)

Lipid metabolism > fatty acid biosynthesis > acetyl-CoA generation > plastidial pyruvate dehydrogenase complex > E1 pyruvate dehydrogenase subcomplex > subunit alpha (1):
SalBow6G6731

Lipid metabolism > fatty acid biosynthesis > acetyl-CoA generation > plastidial pyruvate dehydrogenase complex > E1 pyruvate dehydrogenase subcomplex > subunit beta (2):
SalBow8G3585, SalBow8G3613
